# Aminobenzoate degradation - Mycobacteroides stephanolepidis
KEGG pathway mste00627
Organism: Mycobacteroides stephanolepidis (Prokaryotes > Bacteria > Actinomycetota > Mycobacteroides)
Projected from a reference pathway through KEGG orthologs, so not all of it need apply to this organism.
Class: Metabolism > Xenobiotics biodegradation and metabolism

Reactions:
Phenol => 4-Hydroxybenzoate. 4-Hydroxybenzoate <=> Phenol + CO2 (R01238, EC 4.1.1.61). Catalysed by vanillate/4-hydroxybenzoate decarboxylase subunit C: MSTE_03756.
Thiobenzamide => Thiobenzamide S-oxide. Thiobenzamide + Oxygen + NADPH + H+ <=> Thiobenzamide S-oxide + NADP+ + H2O (R07836, EC 1.14.13.-). Catalysed by monooxygenase: MSTE_00102, MSTE_00921.
Thiobenzamide S-oxide => Thiobenzamide S,S-dioxide. Thiobenzamide S-oxide + NADPH + H+ + Oxygen <=> Thiobenzamide S,S-dioxide + NADP+ + H2O (R07837, EC 1.14.13.-). Catalysed by monooxygenase: MSTE_00102, MSTE_00921.
Benzamide => Benzoate. Benzamide + H2O <=> Benzoate + Ammonia (R05590, EC 3.5.1.4). Catalysed by amidase: MSTE_00681, amiB2 (MSTE_01372), MSTE_01674, MSTE_02121.
